Lipoprotein biosynthesis (diacylglyceryl transfer) in Pseudonocardia sulfidoxydans NBRC 16205

Class: Protein modification. Proteins placed by automatic annotation (unreviewed entries).

Member: phosphatidylglycerol--prolipoprotein diacylglyceryl transferase (EC 2.5.1.145). Genes: lgt (PSU4_21920, A0A511DJM0)
  L-cysteinyl-[prolipoprotein] + a 1,2-diacyl-sn-glycero-3-phospho-(1'-sn-glycerol) = an S-1,2-diacyl-sn-glyceryl-L-cysteinyl-[prolipoprotein] + sn-glycerol 1-phosphate + H(+) [RHEA:56712]
